# Protein biosynthesis > ribosome biogenesis > large ribosomal subunit (LSU) > LSU proteome > component RPP2

Organism: Salvia bowleyana
Source: MapMan bin assignment (PLAZA 5.0)

Genes assigned to this bin (3):
- SalBow3G2476
- SalBow3G3690
- SalBow6G6476

Identifier: 17.1.2.1.47
Parent bin: Protein biosynthesis > ribosome biogenesis > large ribosomal subunit (LSU) > LSU proteome
